C5-Branched dibasic acid metabolism - Phyllobacterium meliloti
KEGG pathway pmel00660
Organism: Phyllobacterium meliloti (Prokaryotes > Bacteria > Alphaproteobacteria > Phyllobacterium)
Derived from the reference map by orthology, which does not show that the pathway is active here.
Only part of this genome's gene assignments is listed here.
Class: Metabolism > Carbohydrate metabolism

[Isoleucine biosynthesis, pyruvate => 2-oxobutanoate (module M00535, partly present)]
Step 1: Pyruvate => (R)-2-Methylmalate. Reaction R07399.
Step 2: (R)-2-Methylmalate <=> 2-Methylmaleate. (R)-2-Methylmalate <=> 2-Methylmaleate + H2O (R03896, EC 4.2.1.35). Catalysed by 3-isopropylmalate/(R)-2-methylmalate dehydratase large subunit: leuC (LLE53_015705); 3-isopropylmalate/(R)-2-methylmalate dehydratase small subunit: leuD (LLE53_015385).
Step 3: 2-Methylmaleate <=> D-erythro-3-Methylmalate. 2-Methylmaleate + H2O <=> D-erythro-3-Methylmalate (R03898, EC 4.2.1.35). Catalysed by 3-isopropylmalate/(R)-2-methylmalate dehydratase large subunit: leuC; 3-isopropylmalate/(R)-2-methylmalate dehydratase small subunit: leuD.
Step 4: D-erythro-3-Methylmalate <=> 2-Oxobutanoate. 2-Oxobutanoate + CO2 + NADH + H+ <=> D-erythro-3-Methylmalate + NAD+ (R00994, EC 1.1.1.85). Catalysed by 3-isopropylmalate dehydrogenase: leuB (LLE53_015400).

[Further reactions]
- Pyruvate => (S)-2-Acetolactate. (S)-2-Acetolactate + CO2 <=> 2 Pyruvate (R00226, EC 2.2.1.6). Catalysed by acetolactate synthase I/III small subunit: ilvN (LLE53_002455).
- Itaconate <=> Itaconyl-CoA. ATP + Itaconate + CoA <=> ADP + Orthophosphate + Itaconyl-CoA (R02404, EC 6.2.1.5). Catalysed by succinyl-CoA synthetase alpha subunit: sucD (LLE53_015620), sucD (LLE53_019760), sucD (LLE53_019800); succinyl-CoA synthetase beta subunit: sucC (LLE53_015615), sucC (LLE53_019765), sucC (LLE53_019795).
